Organism: Pseudogymnoascus destructans 20631-21. Proteins placed by automatic annotation (unreviewed entries).

Sub-pathway: D-ribose 5-phosphate from beta-D-ribopyranose
Step 2 of 2: ribokinase (EC 2.7.1.15). Genes: GMDG_03549 (L8G7M3)
  D-ribose + ATP = D-ribose 5-phosphate + ADP + H(+) [RHEA:13697]

Pathway: D-ribose degradation (carbohydrate metabolism) in Pseudogymnoascus destructans 20631-21.
